EMBL GEMs Echinicola vietnamensis DSM 17526: Folate Metabolism
Organism: Echinicola vietnamensis DSM 17526
12 reactions and 9 genes.
The model file names no subsystems; reactions are grouped by the subsystem or pathway that their identifiers have in BiGG, VMH, KEGG or MetaCyc, so a group may be only a fragment of its pathway.

1. Alkaline phosphatase  Dihydroneopterin, EC 3.1.3.1
   2-Amino-4-hydroxy-6-(erythro-1,2,3-trihydroxypropyl)dihydropteridine triphosphate + 3 H2O → Dihydroneopterin + 2 H+ + 3 Phosphate  (cytosol)
   Genes: WP_015266425.1

2. Dihydrofolate reductase
   7,8-Dihydrofolate + Nicotinamide adenine dinucleotide phosphate ⇌ Nicotinamide adenine dinucleotide phosphate - reduced + Folate  (cytosol)
   Genes: WP_041739757.1

3. Glycolaldehyde dehydrogenase, EC 1.2.1.21
   Glycolaldehyde + H2O + Nicotinamide adenine dinucleotide → Glycolate + 2 H+ + Nicotinamide adenine dinucleotide - reduced  (cytosol)
   Genes: WP_015265326.1

4. 2-amino-4-hydroxy-6-hydroxymethyldihydropteridine diphosphokinase
   ATP + 2 Amino 4 hydroxy 6 hydroxymethyl 7 8 dihydropteridine → AMP + H+ + 2 Amino 4 hydroxy 6 hydroxymethyl 7 8 dihydropteridine diphosphate  (cytosol)
   Genes: WP_015266575.1

5. Dihydropteroate synthase, EC 2.5.1.15
   4-Aminobenzoate + 2 Amino 4 hydroxy 6 hydroxymethyl 7 8 dihydropteridine diphosphate → Dihydropteroate + Diphosphate  (cytosol)
   Genes: WP_015264008.1

6. Methylenetetrahydrofolate dehydrogenase (NADP), EC 1.5.1.5
   5,10-Methylenetetrahydrofolate + Nicotinamide adenine dinucleotide phosphate ⇌ 5,10-Methenyltetrahydrofolate + Nicotinamide adenine dinucleotide phosphate - reduced  (cytosol)
   Genes: WP_015268333.1

7. Methenyltetrahydrofolate cyclohydrolase, EC 3.5.4.9
   H2O + 5,10-Methenyltetrahydrofolate ⇌ 10-Formyltetrahydrofolate + H+  (cytosol)
   Genes: WP_015268333.1

8. Formyltetrahydrofolate deformylase, EC 3.5.1.10
   10-Formyltetrahydrofolate + H2O → Formate + H+ + 5,6,7,8-Tetrahydrofolate  (cytosol)
   Genes: WP_015265371.1

9. Formate-tetrahydrofolate ligase, EC 6.3.4.3
   ATP + Formate + 5,6,7,8-Tetrahydrofolate → 10-Formyltetrahydrofolate + ADP + Phosphate  (cytosol)
   Genes: WP_015268333.1

10. Tetrahydrofolate aminomethyltransferase, EC 2.1.2.10
   H2O + 5,10-Methenyltetrahydrofolate → 5-Formyltetrahydrofolate + H+  (cytosol)
   Genes: WP_015265023.1

11. Aminomethyltransferase, EC 2.1.2.10
   5-Formyltetrahydrofolate + H+ → H2O + 5,10-Methenyltetrahydrofolate  (cytosol)

12. 5 10 methylenetetrahydrofolatereductase  NADPH, EC 1.5.1.20
   2 H+ + 5,10-Methylenetetrahydrofolate + Nicotinamide adenine dinucleotide phosphate - reduced → 5-Methyltetrahydrofolate + Nicotinamide adenine dinucleotide phosphate  (cytosol)
   Genes: WP_015267397.1